Fluorobenzoate degradation - Ktedonosporobacter rubrisoli
KEGG pathway kbs00364
Organism: Ktedonosporobacter rubrisoli (Prokaryotes > Bacteria > Chloroflexota > Ktedonosporobacter)
Derived from the reference map by orthology, which does not show that the pathway is active here.
Class: Metabolism > Xenobiotics biodegradation and metabolism

[Reactions]
* 5-Fluoromuconolactone => 2-Maleylacetate. 5-Fluoromuconolactone + H2O <=> 2-Maleylacetate + Hydrofluoric acid (R08120, EC 3.1.1.45). Catalysed by carboxymethylenebutenolidase: EPA93_00480, EPA93_26225, EPA93_10170, EPA93_11785.
* 4-Fluoromuconolactone => 2-Maleylacetate. 4-Fluoromuconolactone + H2O <=> 2-Maleylacetate + Hydrofluoric acid (R08121, EC 3.1.1.45). Catalysed by carboxymethylenebutenolidase: EPA93_00480, EPA93_26225, EPA93_10170, EPA93_11785.
